Reactions with no subsystem in Aeromonas bestiarum
Subsystem of Aeromonas_bestiarum_S25_bc25_testmultiplegenomes (TheMEMOLab/SalmonMicrobialGenomeAtlas_SMGA), a genome-scale metabolic model of Aeromonas bestiarum. It holds 20 reactions and 55 genes.

- ADP [cytosol] + 4 H+ [extracellular space] + phosphate [cytosol] ⇌ ATP [cytosol] + H2O [cytosol] + 3 H+ [cytosol]. ATP synthase (four protons for one ATP) (EC 3.6.3.14), encoded by Aeromonas_bestiarum_S25_bc25__testmultiplegenomes.RAST.CDS.145 or Aeromonas_bestiarum_S25_bc25__testmultiplegenomes.RAST.CDS.144 or (Aeromonas_bestiarum_S25_bc25__testmultiplegenomes.RAST.CDS.149 and Aeromonas_bestiarum_S25_bc25__testmultiplegenomes.RAST.CDS.146 and Aeromonas_bestiarum_S25_bc25__testmultiplegenomes.RAST.CDS.148 and Aeromonas_bestiarum_S25_bc25__testmultiplegenomes.RAST.CDS.142 and Aeromonas_bestiarum_S25_bc25__testmultiplegenomes.RAST.CDS.150 and Aeromonas_bestiarum_S25_bc25__testmultiplegenomes.RAST.CDS.147) or Aeromonas_bestiarum_S25_bc25__testmultiplegenomes.RAST.CDS.143.
- 3 (2,3-Dihydroxybenzoyl)adenylate + 3 L-seryl-AMP → 6 AMP + Enterochelin + 9 H+ in the cytosol. enterochelin synthase, encoded by Aeromonas_bestiarum_S25_bc25__testmultiplegenomes.RAST.CDS.2653.
- Formate [cytosol] + 3 H+ [cytosol] + Ubiquinone-8 [cytosol] → CO2 [cytosol] + 2 H+ [extracellular space] + Ubiquinol-8 [cytosol]. formate dehydrogenase (quinone-8: 2 protons) (EC 1.2.2.1), encoded by (Aeromonas_bestiarum_S25_bc25__testmultiplegenomes.RAST.CDS.2678 or Aeromonas_bestiarum_S25_bc25__testmultiplegenomes.RAST.CDS.2679) and Aeromonas_bestiarum_S25_bc25__testmultiplegenomes.RAST.CDS.1465.
- H+ + NADPH + Riboflavin → NADP+ + Reduced riboflavin in the cytosol. flavin reductase (EC 1.5.1.30, 1.5.1.41), encoded by Aeromonas_bestiarum_S25_bc25__testmultiplegenomes.RAST.CDS.190.
- H+ + NADH + Riboflavin → NAD+ + Reduced riboflavin in the cytosol. flavin reductase (NAD) (EC 1.5.1.36, 1.5.1.41), encoded by Aeromonas_bestiarum_S25_bc25__testmultiplegenomes.RAST.CDS.190.
- Reduced ferredoxin + NADP+ → Oxidized ferredoxin + H+ + NADPH in the cytosol. frdo (EC 1.18.1.2), encoded by Aeromonas_bestiarum_S25_bc25__testmultiplegenomes.RAST.CDS.862.
- Hydrogen [cytosol] + 2 H+ [cytosol] + Ubiquinone-8 [cytosol] → 2 H+ [extracellular space] + Ubiquinol-8 [cytosol]. hydrogenase (ubiquinone-8: 2 protons), encoded by Aeromonas_bestiarum_S25_bc25__testmultiplegenomes.RAST.CDS.2686 and Aeromonas_bestiarum_S25_bc25__testmultiplegenomes.RAST.CDS.2687 and Aeromonas_bestiarum_S25_bc25__testmultiplegenomes.RAST.CDS.2688 and (Aeromonas_bestiarum_S25_bc25__testmultiplegenomes.RAST.CDS.4167 or Aeromonas_bestiarum_S25_bc25__testmultiplegenomes.RAST.CDS.1772) and Aeromonas_bestiarum_S25_bc25__testmultiplegenomes.RAST.CDS.2689.
- H+ + NADH + Ubiquinone-8 → NAD+ + Ubiquinol-8 in the cytosol. NADH dehydrogenase (ubiquinone-8 ), encoded by (Aeromonas_bestiarum_S25_bc25__testmultiplegenomes.RAST.CDS.2160 or Aeromonas_bestiarum_S25_bc25__testmultiplegenomes.RAST.CDS.386) or Aeromonas_bestiarum_S25_bc25__testmultiplegenomes.RAST.CDS.866 or Aeromonas_bestiarum_S25_bc25__testmultiplegenomes.RAST.CDS.4145.
- 4.5 H+ [cytosol] + NADH [cytosol] + Ubiquinone-8 [cytosol] → 3.5 H+ [extracellular space] + NAD+ [cytosol] + Ubiquinol-8 [cytosol]. NADH dehydrogenase (ubiquinone-8 & 3.5 protons) (EC 1.6.5.3), encoded by Aeromonas_bestiarum_S25_bc25__testmultiplegenomes.RAST.CDS.1920 and Aeromonas_bestiarum_S25_bc25__testmultiplegenomes.RAST.CDS.1930 and Aeromonas_bestiarum_S25_bc25__testmultiplegenomes.RAST.CDS.1928 and Aeromonas_bestiarum_S25_bc25__testmultiplegenomes.RAST.CDS.1924 and Aeromonas_bestiarum_S25_bc25__testmultiplegenomes.RAST.CDS.1921 and Aeromonas_bestiarum_S25_bc25__testmultiplegenomes.RAST.CDS.1926 and Aeromonas_bestiarum_S25_bc25__testmultiplegenomes.RAST.CDS.1919 and Aeromonas_bestiarum_S25_bc25__testmultiplegenomes.RAST.CDS.1925 and Aeromonas_bestiarum_S25_bc25__testmultiplegenomes.RAST.CDS.1929 and Aeromonas_bestiarum_S25_bc25__testmultiplegenomes.RAST.CDS.1923 and Aeromonas_bestiarum_S25_bc25__testmultiplegenomes.RAST.CDS.1918 and Aeromonas_bestiarum_S25_bc25__testmultiplegenomes.RAST.CDS.1922 and Aeromonas_bestiarum_S25_bc25__testmultiplegenomes.RAST.CDS.1927 and Aeromonas_bestiarum_S25_bc25__testmultiplegenomes.RAST.CDS.1928.
- 2-Demethylmenaquinone 8 + H+ + NADH → 2-Demethylmenaquinol 8 + NAD+ in the cytosol. NADH dehydrogenase (demethylmenaquinone-8 & 0 protons), encoded by Aeromonas_bestiarum_S25_bc25__testmultiplegenomes.RAST.CDS.386 or Aeromonas_bestiarum_S25_bc25__testmultiplegenomes.RAST.CDS.2160.
- 2 H+ [cytosol] + Nitrate [cytosol] + Ubiquinol-8 [cytosol] → H2O [cytosol] + 2 H+ [extracellular space] + Nitrite [cytosol] + Ubiquinone-8 [cytosol]. Nitrate reductase (Ubiquinol-8), encoded by (Aeromonas_bestiarum_S25_bc25__testmultiplegenomes.RAST.CDS.1711 and Aeromonas_bestiarum_S25_bc25__testmultiplegenomes.RAST.CDS.1710 and Aeromonas_bestiarum_S25_bc25__testmultiplegenomes.RAST.CDS.1708 and Aeromonas_bestiarum_S25_bc25__testmultiplegenomes.RAST.CDS.1709) or (Aeromonas_bestiarum_S25_bc25__testmultiplegenomes.RAST.CDS.1678 and Aeromonas_bestiarum_S25_bc25__testmultiplegenomes.RAST.CDS.1675 and Aeromonas_bestiarum_S25_bc25__testmultiplegenomes.RAST.CDS.1676 and Aeromonas_bestiarum_S25_bc25__testmultiplegenomes.RAST.CDS.1677) or Aeromonas_bestiarum_S25_bc25__testmultiplegenomes.RAST.CDS.3957.
- 5 H+ + 3 NADH + Nitrite → 2 H2O + 3 NAD+ + Ammonium in the cytosol. nitrite Reductase (NADH) (EC 1.7.1.15, 1.7.1.4), encoded by (Aeromonas_bestiarum_S25_bc25__testmultiplegenomes.RAST.CDS.3950 or Aeromonas_bestiarum_S25_bc25__testmultiplegenomes.RAST.CDS.330) and Aeromonas_bestiarum_S25_bc25__testmultiplegenomes.RAST.CDS.3957 and (Aeromonas_bestiarum_S25_bc25__testmultiplegenomes.RAST.CDS.331 or Aeromonas_bestiarum_S25_bc25__testmultiplegenomes.RAST.CDS.3951).
- 5 H+ + 3 NADPH + Nitrite → 2 H2O + 3 NADP+ + Ammonium in the cytosol. Nitrite reductase (NADP) (EC 1.7.1.4), encoded by (Aeromonas_bestiarum_S25_bc25__testmultiplegenomes.RAST.CDS.330 or Aeromonas_bestiarum_S25_bc25__testmultiplegenomes.RAST.CDS.3950) or (Aeromonas_bestiarum_S25_bc25__testmultiplegenomes.RAST.CDS.331 or Aeromonas_bestiarum_S25_bc25__testmultiplegenomes.RAST.CDS.3951).
- 6 Ferricytochrome c + 2 H2O + Ammonium ⇌ 6 Ferrocytochrome C + 8 H+ + Nitrite in the cytosol. Cytochrome c nitrite reductase, encoded by Aeromonas_bestiarum_S25_bc25__testmultiplegenomes.RAST.CDS.2231.
- ATP + Diphosphate → ADP + triphosphate(5-) in the cytosol. polyphosphate kinase, encoded by Aeromonas_bestiarum_S25_bc25__testmultiplegenomes.RAST.CDS.3195.
- ATP + phosphate ⇌ ADP + Diphosphate in the cytosol. polyphosphate kinase, encoded by Aeromonas_bestiarum_S25_bc25__testmultiplegenomes.RAST.CDS.3195.
- H+ + Menaquinone 8 + NADH → Menaquinol 8 + NAD+ in the cytosol. NADH dehydrogenase (menaquinone-8 & 0 protons), encoded by Aeromonas_bestiarum_S25_bc25__testmultiplegenomes.RAST.CDS.386 or Aeromonas_bestiarum_S25_bc25__testmultiplegenomes.RAST.CDS.2160.
- 2 H+ [cytosol] + Menaquinol 8 [cytosol] + Nitrate [cytosol] → H2O [cytosol] + 2 H+ [extracellular space] + Menaquinone 8 [cytosol] + Nitrite [cytosol]. Nitrate reductase (Menaquinol-8), encoded by (Aeromonas_bestiarum_S25_bc25__testmultiplegenomes.RAST.CDS.1675 and Aeromonas_bestiarum_S25_bc25__testmultiplegenomes.RAST.CDS.1678 and Aeromonas_bestiarum_S25_bc25__testmultiplegenomes.RAST.CDS.1677 and Aeromonas_bestiarum_S25_bc25__testmultiplegenomes.RAST.CDS.1676) or Aeromonas_bestiarum_S25_bc25__testmultiplegenomes.RAST.CDS.3957 or (Aeromonas_bestiarum_S25_bc25__testmultiplegenomes.RAST.CDS.3951 or Aeromonas_bestiarum_S25_bc25__testmultiplegenomes.RAST.CDS.331).
- 0.00280616 10-Formyltetrahydrofolate + 0.00280616 2-Demethylmenaquinone 8 + 0.00280616 5-Methyltetrahydrofolate + 0.00280616 acyl carrier protein + 0.0250106 Peptidoglycan polymer (n subunits) + 0.00280616 Adenosylcobalamin + 0.427934 L-alanine + 0.00280616 S-Adenosyl-L-methionine + 0.246697 L-arginine + 0.200831 L-asparagine + 0.200831 L-aspartate + 40.1102 ATP + 0.00280616 Biotin + 0.00280616 calcium(2+) + 0.00280616 Chloride + 0.0311453 cardiolipin (tetraoctadecanoyl, n-C18:0) + 0.00280616 CoA + 0.00280616 Co2+ + 0.0250106 core oligosaccharide lipid A + 0.0841036 CTP + 0.00280616 Cu2+ + 0.0761465 L-cysteine + 0.0128473 dATP + 0.0191908 dCTP + 0.0191908 dGTP + DNA replication + 0.0128473 dTTP + 0.00280616 FAD + 0.00280616 Fe2+ + 0.00280616 Fe3+ + 0.00280616 FMN + 0.219088 L-glutamine + 0.219088 L-glutamate + 0.50987 Glycine + 0.00280616 Reduced glutathione + 0.135407 GTP + 35.5403 H2O + 0.0792636 L-histidine + 0.241799 L-isoleucine + 0.00280616 potassium + 0.375389 L-leucine + 0.285438 L-lysine + 0.127801 L-methionine + 0.00280616 magnesium + 0.00280616 Mn2+ + 0.00280616 Menaquinone 8 + 0.00280616 NAD+ + 0.00280616 NADP+ + 0.0311453 phosphatidylethanolamine (dioctadecanoyl, n-C18:0) + 0.0311453 Phosphatidylglycerol (dioctadecanoyl, n-C18:0) + 0.154519 L-phenylalanine + 0.00280616 Protoheme + 0.184355 L-proline + Protein biosynthesis + 0.00280616 Putrescine + 0.00280616 Pyridoxal 5-phosphate + 0.00280616 Ubiquinone-8 + 0.00280616 Riboflavin + RNA transcription + 0.179456 L-serine + 0.00280616 Siroheme + 0.00280616 sulfate + 0.00280616 Spermidine + 0.00280616 5,6,7,8-Tetrahydrofolate + 0.00280616 Thiamine diphosphate + 0.211073 L-threonine + 0.0472019 L-tryptophan + 0.120677 L-tyrosine + 0.00280616 UDP-N-acetyl-alpha-D-glucosamine(2-) + 0.0250106 Undecaprenyl diphosphate + 0.0908319 UTP + 0.352233 L-valine + 0.00280616 Zinc → 0.0250106 Peptidoglycan polymer (n-1 subunits) + 40 ADP + 0.00280616 apoprotein + Produced biomass + 0.00280616 Cobinamide + 0.00280616 5,6-Dimethylbenzimidazole + 40 H+ + 39.9972 phosphate + 0.484594 Diphosphate in the cytosol. bio1, no gene assigned.
- H+ + Menaquinol 8 + Trimethylamine N-oxide → H2O + Menaquinone 8 + trimethylamine in the cytosol. Trimethylamine N-oxide reductase (menaquinol 8), encoded by Aeromonas_bestiarum_S25_bc25__testmultiplegenomes.RAST.CDS.412 or Aeromonas_bestiarum_S25_bc25__testmultiplegenomes.RAST.CDS.411.

Genes: Aeromonas_bestiarum_S25_bc25__testmultiplegenomes.RAST.CDS.145, Aeromonas_bestiarum_S25_bc25__testmultiplegenomes.RAST.CDS.144, Aeromonas_bestiarum_S25_bc25__testmultiplegenomes.RAST.CDS.149, Aeromonas_bestiarum_S25_bc25__testmultiplegenomes.RAST.CDS.146, Aeromonas_bestiarum_S25_bc25__testmultiplegenomes.RAST.CDS.148, Aeromonas_bestiarum_S25_bc25__testmultiplegenomes.RAST.CDS.142, Aeromonas_bestiarum_S25_bc25__testmultiplegenomes.RAST.CDS.150, Aeromonas_bestiarum_S25_bc25__testmultiplegenomes.RAST.CDS.147, Aeromonas_bestiarum_S25_bc25__testmultiplegenomes.RAST.CDS.143, Aeromonas_bestiarum_S25_bc25__testmultiplegenomes.RAST.CDS.2653, Aeromonas_bestiarum_S25_bc25__testmultiplegenomes.RAST.CDS.2678, Aeromonas_bestiarum_S25_bc25__testmultiplegenomes.RAST.CDS.2679, Aeromonas_bestiarum_S25_bc25__testmultiplegenomes.RAST.CDS.1465, Aeromonas_bestiarum_S25_bc25__testmultiplegenomes.RAST.CDS.190, Aeromonas_bestiarum_S25_bc25__testmultiplegenomes.RAST.CDS.862, Aeromonas_bestiarum_S25_bc25__testmultiplegenomes.RAST.CDS.2686, Aeromonas_bestiarum_S25_bc25__testmultiplegenomes.RAST.CDS.2687, Aeromonas_bestiarum_S25_bc25__testmultiplegenomes.RAST.CDS.2688, Aeromonas_bestiarum_S25_bc25__testmultiplegenomes.RAST.CDS.4167, Aeromonas_bestiarum_S25_bc25__testmultiplegenomes.RAST.CDS.1772, Aeromonas_bestiarum_S25_bc25__testmultiplegenomes.RAST.CDS.2689, Aeromonas_bestiarum_S25_bc25__testmultiplegenomes.RAST.CDS.386, Aeromonas_bestiarum_S25_bc25__testmultiplegenomes.RAST.CDS.2160, Aeromonas_bestiarum_S25_bc25__testmultiplegenomes.RAST.CDS.866, Aeromonas_bestiarum_S25_bc25__testmultiplegenomes.RAST.CDS.4145, Aeromonas_bestiarum_S25_bc25__testmultiplegenomes.RAST.CDS.1920, Aeromonas_bestiarum_S25_bc25__testmultiplegenomes.RAST.CDS.1930, Aeromonas_bestiarum_S25_bc25__testmultiplegenomes.RAST.CDS.1928, Aeromonas_bestiarum_S25_bc25__testmultiplegenomes.RAST.CDS.1924, Aeromonas_bestiarum_S25_bc25__testmultiplegenomes.RAST.CDS.1921, Aeromonas_bestiarum_S25_bc25__testmultiplegenomes.RAST.CDS.1926, Aeromonas_bestiarum_S25_bc25__testmultiplegenomes.RAST.CDS.1919, Aeromonas_bestiarum_S25_bc25__testmultiplegenomes.RAST.CDS.1925, Aeromonas_bestiarum_S25_bc25__testmultiplegenomes.RAST.CDS.1929, Aeromonas_bestiarum_S25_bc25__testmultiplegenomes.RAST.CDS.1923, Aeromonas_bestiarum_S25_bc25__testmultiplegenomes.RAST.CDS.1918, Aeromonas_bestiarum_S25_bc25__testmultiplegenomes.RAST.CDS.1922, Aeromonas_bestiarum_S25_bc25__testmultiplegenomes.RAST.CDS.1927, Aeromonas_bestiarum_S25_bc25__testmultiplegenomes.RAST.CDS.1711, Aeromonas_bestiarum_S25_bc25__testmultiplegenomes.RAST.CDS.1710, Aeromonas_bestiarum_S25_bc25__testmultiplegenomes.RAST.CDS.1708, Aeromonas_bestiarum_S25_bc25__testmultiplegenomes.RAST.CDS.1709, Aeromonas_bestiarum_S25_bc25__testmultiplegenomes.RAST.CDS.1678, Aeromonas_bestiarum_S25_bc25__testmultiplegenomes.RAST.CDS.1675, Aeromonas_bestiarum_S25_bc25__testmultiplegenomes.RAST.CDS.1676, Aeromonas_bestiarum_S25_bc25__testmultiplegenomes.RAST.CDS.1677, Aeromonas_bestiarum_S25_bc25__testmultiplegenomes.RAST.CDS.3957, Aeromonas_bestiarum_S25_bc25__testmultiplegenomes.RAST.CDS.3951, Aeromonas_bestiarum_S25_bc25__testmultiplegenomes.RAST.CDS.331, Aeromonas_bestiarum_S25_bc25__testmultiplegenomes.RAST.CDS.3950, Aeromonas_bestiarum_S25_bc25__testmultiplegenomes.RAST.CDS.330, Aeromonas_bestiarum_S25_bc25__testmultiplegenomes.RAST.CDS.2231, Aeromonas_bestiarum_S25_bc25__testmultiplegenomes.RAST.CDS.3195, Aeromonas_bestiarum_S25_bc25__testmultiplegenomes.RAST.CDS.412, Aeromonas_bestiarum_S25_bc25__testmultiplegenomes.RAST.CDS.411